urea degradation I

Organism: Saccharomyces cerevisiae S288C
Source: YeastCyc 27.5
This pathway was predicted computationally in this organism.

Identifier: PWY-5703
Pathway class: Urea Degradation
Part of: superpathway of allantoin degradation in yeast
Evidence: computational

Reaction steps:
1. CO2 + H2O + urea + ATP => 2 H+ + ADP + phosphate + urea-1-carboxylate (EC 6.3.4.6; UREA-CARBOXYLASE-RXN)
   enzyme: urea carboxylase, encoded by DUR1,2 (YBR208C); cofactors: biotin; activated by Mg2+ (allosteric); evidence: experimental, PMID 5495729
2. urea-1-carboxylate + H2O => 2 carbamate + H+ (RXN-20065)
   enzyme: bifunctional urea carboxylase/allophanate hydrolase, encoded by DUR1,2 (YBR208C)
3. carbamate + 2 H+ => ammonium + CO2 (EC 4.2.1.104; RXN0-5222; spontaneous)
   part of the overall reaction 3 H+ + H2O + urea-1-carboxylate => 2 ammonium + 2 CO2
   enzyme: allophanate hydrolase, encoded by DUR1,2 (YBR208C); activated by Mg2+ (allosteric); evidence: experimental, PMID 5495729

Genes (1): DUR12
